Lipoic acid metabolism - Yimella sp. cx-51
KEGG pathway yim00785
Organism: Yimella sp. cx-51 (Prokaryotes > Bacteria > Actinomycetota > Yimella)
Genes are placed on KEGG's reference pathway by orthology. The organism may not use every step.
Class: Metabolism > Metabolism of cofactors and vitamins

## Pyruvate oxidation, pyruvate => acetyl-CoA (module M00307, complete in this genome)
1) Pyruvate + Thiamin diphosphate => 2-(alpha-Hydroxyethyl)thiamine diphosphate. Pyruvate + Thiamin diphosphate <=> 2-(alpha-Hydroxyethyl)thiamine diphosphate + CO2 (R00014, EC 1.2.4.1). Catalysed by pyruvate dehydrogenase E1 component: aceE (J5M86_06030).
2) 2-(alpha-Hydroxyethyl)thiamine diphosphate + Enzyme N6-(lipoyl)lysine <=> [Dihydrolipoyllysine-residue acetyltransferase] S-acetyldihydrolipoyllysine + Thiamin diphosphate (R03270, EC 1.2.4.1). Catalysed by pyruvate dehydrogenase E1 component: aceE.
3) [Dihydrolipoyllysine-residue acetyltransferase] S-acetyldihydrolipoyllysine => Acetyl-CoA + Enzyme N6-(dihydrolipoyl)lysine. Acetyl-CoA + Enzyme N6-(dihydrolipoyl)lysine <=> CoA + [Dihydrolipoyllysine-residue acetyltransferase] S-acetyldihydrolipoyllysine (R02569, EC 2.3.1.12). Catalysed by pyruvate dehydrogenase E2 component (dihydrolipoyllysine-residue acetyltransferase): sucB (J5M86_09060).
  Alternative to steps 1-3: Pyruvate => Acetyl-CoA. Pyruvate + CoA + NAD+ <=> Acetyl-CoA + CO2 + NADH + H+ (R00209, EC 1.2.1.104). Catalysed by pyruvate dehydrogenase E1 component: aceE; dihydrolipoyl dehydrogenase: lpdA (J5M86_06220), lpdA (J5M86_09055); pyruvate dehydrogenase E2 component (dihydrolipoyllysine-residue acetyltransferase): sucB.
4) Enzyme N6-(dihydrolipoyl)lysine <=> Enzyme N6-(lipoyl)lysine. Enzyme N6-(dihydrolipoyl)lysine + NAD+ <=> Enzyme N6-(lipoyl)lysine + NADH + H+ (R07618, EC 1.8.1.4). Catalysed by dihydrolipoyl dehydrogenase: lpdA.

## Lipoic acid biosynthesis, plants and bacteria, octanoyl-ACP => dihydrolipoyl-E2/H (module M00881, complete in this genome)
1) Octanoyl-[acp] => [Lipoyl-carrier protein E2]-N6-octanoyl-L-lysine. Octanoyl-[acp] + Lipoyl-carrier protein E2 <=> [Lipoyl-carrier protein E2]-N6-octanoyl-L-lysine + Acyl-carrier protein (R12427, EC 2.3.1.181). Catalysed by lipoyl(octanoyl) transferase: lipB (J5M86_09075).
2) [Lipoyl-carrier protein E2]-N6-octanoyl-L-lysine => Enzyme N6-(dihydrolipoyl)lysine. [Lipoyl-carrier protein E2]-N6-octanoyl-L-lysine + [Fe-S] cluster scaffold protein carrying a [4Fe-4S]2+ cluster + 2 S-Adenosyl-L-methionine + 2 Reduced [2Fe-2S] ferredoxin + 8 H+ <=> Enzyme N6-(dihydrolipoyl)lysine + [Fe-S] cluster scaffold protein + 2 Hydrogen sulfide + 4 Fe2+ + 2 L-Methionine + 2 5'-Deoxyadenosine + 2 Oxidized [2Fe-2S] ferredoxin (R12423, EC 2.8.1.8). Catalysed by lipoyl synthase: lipA (J5M86_09080).
3) From the substrate of step 1: Octanoyl-[acp] => [Glycine cleavage system H]-N6-octanoyl-L-lysine. Octanoyl-[acp] + Glycine cleavage system H <=> [Glycine cleavage system H]-N6-octanoyl-L-lysine + Acyl-carrier protein (R12428, EC 2.3.1.181). Catalysed by lipoyl(octanoyl) transferase: lipB.
4) [Glycine cleavage system H]-N6-octanoyl-L-lysine => Dihydrolipoylprotein. [Glycine cleavage system H]-N6-octanoyl-L-lysine + [Fe-S] cluster scaffold protein carrying a [4Fe-4S]2+ cluster + 2 S-Adenosyl-L-methionine + 2 Reduced [2Fe-2S] ferredoxin + 8 H+ <=> Dihydrolipoylprotein + [Fe-S] cluster scaffold protein + 2 Hydrogen sulfide + 4 Fe2+ + 2 L-Methionine + 2 5'-Deoxyadenosine + 2 Oxidized [2Fe-2S] ferredoxin (R12424, EC 2.8.1.8). Catalysed by lipoyl synthase: lipA.

## Glycine cleavage system (module M00621, complete in this genome)
1) Glycine + Lipoylprotein <=> [Protein]-S8-aminomethyldihydrolipoyllysine + CO2 (R03425, EC 1.4.4.2). Catalysed by glycine cleavage system P protein (glycine dehydrogenase): gcvP (J5M86_07935).
2) [Protein]-S8-aminomethyldihydrolipoyllysine + Tetrahydrofolate <=> Dihydrolipoylprotein + 5,10-Methylenetetrahydrofolate + Ammonia (R04125, EC 2.1.2.10). Catalysed by glycine cleavage system T protein (aminomethyltransferase): gcvT (J5M86_09040).
3) Dihydrolipoylprotein <=> Lipoylprotein. Dihydrolipoylprotein + NAD+ <=> Lipoylprotein + NADH + H+ (R03815, EC 1.8.1.4). Catalysed by dihydrolipoyl dehydrogenase: lpdA.
4) From the substrate of step 2: Glycine + Tetrahydrofolate => Ammonia + 5,10-Methylenetetrahydrofolate. Glycine + Tetrahydrofolate + NAD+ <=> 5,10-Methylenetetrahydrofolate + Ammonia + CO2 + NADH + H+ (R01221, EC 1.4.1.27). Catalysed by glycine cleavage system P protein (glycine dehydrogenase): gcvP; dihydrolipoyl dehydrogenase: lpdA; glycine cleavage system T protein (aminomethyltransferase): gcvT; glycine cleavage system H protein: gcvH (J5M86_07960).

## Further reactions
  Links Enzyme N6-(dihydrolipoyl)lysine + 2-Methylpropanoyl-CoA and [Dihydrolipoyllysine-residue (2-methylpropanoyl)transferase] S-(2-methylpropanoyl)dihydrolipoyllysine. 2-Methylpropanoyl-CoA + Enzyme N6-(dihydrolipoyl)lysine <=> CoA + [Dihydrolipoyllysine-residue (2-methylpropanoyl)transferase] S-(2-methylpropanoyl)dihydrolipoyllysine (R02662, EC 2.3.1.168). Catalysed by 2-oxoisovalerate dehydrogenase E2 component (dihydrolipoyl transacylase): J5M86_13215, J5M86_00885.
  Links Enzyme N6-(dihydrolipoyl)lysine + (S)-2-Methylbutanoyl-CoA and [Dihydrolipoyllysine-residue (2-methylpropanoyl)transferase] S-(2-methylbutanoyl)dihydrolipoyllysine. (S)-2-Methylbutanoyl-CoA + Enzyme N6-(dihydrolipoyl)lysine <=> CoA + [Dihydrolipoyllysine-residue (2-methylpropanoyl)transferase] S-(2-methylbutanoyl)dihydrolipoyllysine (R03174, EC 2.3.1.168). Catalysed by 2-oxoisovalerate dehydrogenase E2 component (dihydrolipoyl transacylase): J5M86_13215, J5M86_00885.
  Links Enzyme N6-(dihydrolipoyl)lysine + 3-Methylbutanoyl-CoA and [Dihydrolipoyllysine-residue (2-methylpropanoyl)transferase] S-(3-methylbutanoyl)dihydrolipoyllysine. 3-Methylbutanoyl-CoA + Enzyme N6-(dihydrolipoyl)lysine <=> CoA + [Dihydrolipoyllysine-residue (2-methylpropanoyl)transferase] S-(3-methylbutanoyl)dihydrolipoyllysine (R04097, EC 2.3.1.168). Catalysed by 2-oxoisovalerate dehydrogenase E2 component (dihydrolipoyl transacylase): J5M86_13215, J5M86_00885.
  2-Oxoglutarate + Thiamin diphosphate => 3-Carboxy-1-hydroxypropyl-ThPP. 2-Oxoglutarate + Thiamin diphosphate <=> 3-Carboxy-1-hydroxypropyl-ThPP + CO2 (R00621, EC 1.2.4.2). Catalysed by multifunctional 2-oxoglutarate metabolism enzyme: J5M86_10650.
  3-Carboxy-1-hydroxypropyl-ThPP + Enzyme N6-(lipoyl)lysine <=> [Dihydrolipoyllysine-residue succinyltransferase] S-succinyldihydrolipoyllysine + Thiamin diphosphate (R03316, EC 1.2.4.2). Catalysed by multifunctional 2-oxoglutarate metabolism enzyme: J5M86_10650.
  Links Thiamin diphosphate + 3-Methyl-2-oxobutanoic acid and 2-Methyl-1-hydroxypropyl-ThPP. 3-Methyl-2-oxobutanoic acid + Thiamin diphosphate <=> 2-Methyl-1-hydroxypropyl-ThPP + CO2 (R07599, EC 1.2.4.4). Catalysed by 2-oxoisovalerate dehydrogenase E1 component subunit alpha: J5M86_13205, pdhA (J5M86_00875); 2-oxoisovalerate dehydrogenase E1 component subunit beta: J5M86_13210, J5M86_00880; 2-oxoisovalerate dehydrogenase E1 component: J5M86_13285.
  Links 2-Methyl-1-hydroxypropyl-ThPP + Enzyme N6-(lipoyl)lysine and Thiamin diphosphate + [Dihydrolipoyllysine-residue (2-methylpropanoyl)transferase] S-(2-methylpropanoyl)dihydrolipoyllysine. 2-Methyl-1-hydroxypropyl-ThPP + Enzyme N6-(lipoyl)lysine <=> [Dihydrolipoyllysine-residue (2-methylpropanoyl)transferase] S-(2-methylpropanoyl)dihydrolipoyllysine + Thiamin diphosphate (R07600, EC 1.2.4.4). Catalysed by 2-oxoisovalerate dehydrogenase E1 component subunit alpha: J5M86_13205, pdhA; 2-oxoisovalerate dehydrogenase E1 component subunit beta: J5M86_13210, J5M86_00880; 2-oxoisovalerate dehydrogenase E1 component: J5M86_13285.
  Links Thiamin diphosphate + 4-Methyl-2-oxopentanoate and 3-Methyl-1-hydroxybutyl-ThPP. 4-Methyl-2-oxopentanoate + Thiamin diphosphate <=> 3-Methyl-1-hydroxybutyl-ThPP + CO2 (R07601, EC 1.2.4.4). Catalysed by 2-oxoisovalerate dehydrogenase E1 component subunit alpha: J5M86_13205, pdhA; 2-oxoisovalerate dehydrogenase E1 component subunit beta: J5M86_13210, J5M86_00880; 2-oxoisovalerate dehydrogenase E1 component: J5M86_13285.
  Links 3-Methyl-1-hydroxybutyl-ThPP + Enzyme N6-(lipoyl)lysine and Thiamin diphosphate + [Dihydrolipoyllysine-residue (2-methylpropanoyl)transferase] S-(3-methylbutanoyl)dihydrolipoyllysine. 3-Methyl-1-hydroxybutyl-ThPP + Enzyme N6-(lipoyl)lysine <=> [Dihydrolipoyllysine-residue (2-methylpropanoyl)transferase] S-(3-methylbutanoyl)dihydrolipoyllysine + Thiamin diphosphate (R07602, EC 1.2.4.4). Catalysed by 2-oxoisovalerate dehydrogenase E1 component subunit alpha: J5M86_13205, pdhA; 2-oxoisovalerate dehydrogenase E1 component subunit beta: J5M86_13210, J5M86_00880; 2-oxoisovalerate dehydrogenase E1 component: J5M86_13285.
  Links Thiamin diphosphate + (S)-3-Methyl-2-oxopentanoic acid and 2-Methyl-1-hydroxybutyl-ThPP. (S)-3-Methyl-2-oxopentanoic acid + Thiamin diphosphate <=> 2-Methyl-1-hydroxybutyl-ThPP + CO2 (R07603, EC 1.2.4.4). Catalysed by 2-oxoisovalerate dehydrogenase E1 component subunit alpha: J5M86_13205, pdhA; 2-oxoisovalerate dehydrogenase E1 component subunit beta: J5M86_13210, J5M86_00880; 2-oxoisovalerate dehydrogenase E1 component: J5M86_13285.
  Links 2-Methyl-1-hydroxybutyl-ThPP + Enzyme N6-(lipoyl)lysine and Thiamin diphosphate + [Dihydrolipoyllysine-residue (2-methylpropanoyl)transferase] S-(2-methylbutanoyl)dihydrolipoyllysine. 2-Methyl-1-hydroxybutyl-ThPP + Enzyme N6-(lipoyl)lysine <=> [Dihydrolipoyllysine-residue (2-methylpropanoyl)transferase] S-(2-methylbutanoyl)dihydrolipoyllysine + Thiamin diphosphate (R07604, EC 1.2.4.4). Catalysed by 2-oxoisovalerate dehydrogenase E1 component subunit alpha: J5M86_13205, pdhA; 2-oxoisovalerate dehydrogenase E1 component subunit beta: J5M86_13210, J5M86_00880; 2-oxoisovalerate dehydrogenase E1 component: J5M86_13285.
  [Dihydrolipoyllysine-residue succinyltransferase] S-succinyldihydrolipoyllysine => Succinyl-CoA + Enzyme N6-(dihydrolipoyl)lysine. Succinyl-CoA + Enzyme N6-(dihydrolipoyl)lysine <=> CoA + [Dihydrolipoyllysine-residue succinyltransferase] S-succinyldihydrolipoyllysine (R02570, EC 2.3.1.61). Catalysed by multifunctional 2-oxoglutarate metabolism enzyme: J5M86_10650.
  (R)-Lipoate => Lipoyl-AMP. ATP + (R)-Lipoate <=> Diphosphate + Lipoyl-AMP (R07770, EC 6.3.1.20). Catalysed by lipoate---protein ligase: J5M86_00710.
  Octanoic acid => [Lipoyl-carrier protein E2]-N6-octanoyl-L-lysine. ATP + Octanoic acid + Lipoyl-carrier protein E2 <=> [Lipoyl-carrier protein E2]-N6-octanoyl-L-lysine + AMP + Diphosphate (R12429, EC 6.3.1.20). Catalysed by lipoate---protein ligase: J5M86_00710.
  (R)-Lipoate => Lipoylprotein. ATP + (R)-Lipoate + Glycine cleavage system H <=> Lipoylprotein + AMP + Diphosphate (R12433, EC 6.3.1.20). Catalysed by lipoate---protein ligase: J5M86_00710.
  Dihydrolipoate => Dihydrolipoyl-AMP. ATP + Dihydrolipoate <=> Dihydrolipoyl-AMP + Diphosphate (R12434). Catalysed by lipoate---protein ligase: J5M86_00710.
  (R)-Lipoate => Enzyme N6-(lipoyl)lysine. ATP + (R)-Lipoate + Lipoyl-carrier protein E2 <=> Enzyme N6-(lipoyl)lysine + AMP + Diphosphate (R12449, EC 6.3.1.20). Catalysed by lipoate---protein ligase: J5M86_00710.

## Compounds on the reference map, across all species
CO2; Ammonia; Pyruvate; Acetyl-CoA; 2-Oxoglutarate; Glycine; Thiamin diphosphate; Succinyl-CoA; Tetrahydrofolate; 3-Methyl-2-oxobutanoic acid; 5,10-Methylenetetrahydrofolate; 4-Methyl-2-oxopentanoate; 2-Oxoadipate; Glutaryl-CoA; 2-Methylpropanoyl-CoA; (S)-3-Methyl-2-oxopentanoic acid; [Protein]-S8-aminomethyldihydrolipoyllysine; Octanoyl-CoA; Lipoylprotein; Dihydrolipoate; 3-Methylbutanoyl-CoA; Dihydrolipoylprotein; 2-(alpha-Hydroxyethyl)thiamine diphosphate; 3-Carboxy-1-hydroxypropyl-ThPP; Octanoyl-[acp]; [Dihydrolipoyllysine-residue succinyltransferase] S-glutaryldihydrolipoyllysine; Octanoic acid; Enzyme N6-(lipoyl)lysine; Enzyme N6-(dihydrolipoyl)lysine; 3-Methyl-1-hydroxybutyl-ThPP; [Dihydrolipoyllysine-residue (2-methylpropanoyl)transferase] S-(3-methylbutanoyl)dihydrolipoyllysine; 2-Methyl-1-hydroxypropyl-ThPP; [Dihydrolipoyllysine-residue (2-methylpropanoyl)transferase] S-(2-methylpropanoyl)dihydrolipoyllysine; 2-Methyl-1-hydroxybutyl-ThPP; [Dihydrolipoyllysine-residue (2-methylpropanoyl)transferase] S-(2-methylbutanoyl)dihydrolipoyllysine; (S)-2-Methylbutanoyl-CoA; Lipoyl-AMP; (R)-Lipoate; [Dihydrolipoyllysine-residue succinyltransferase] S-succinyldihydrolipoyllysine; [Dihydrolipoyllysine-residue acetyltransferase] S-acetyldihydrolipoyllysine; [Glycine cleavage system H]-N6-octanoyl-L-lysine; [Lipoyl-carrier protein E2]-N6-octanoyl-L-lysine; Dihydrolipoyl-AMP; 4-Carboxy-1-hydroxybutyryl-ThPP

## Modules complete in this genome
  Glycine cleavage system (M00621)
  Pyruvate oxidation, pyruvate => acetyl-CoA (M00307)
  Lipoic acid biosynthesis, plants and bacteria, octanoyl-ACP => dihydrolipoyl-E2/H (M00881)

## Related pathways
  Citrate cycle (TCA cycle); Fatty acid biosynthesis; Glycine, serine and threonine metabolism; Valine, leucine and isoleucine degradation; Lysine degradation; Pyruvate metabolism
